Folate biosynthesis in Gordonia sp. KTR9
Subsystem of Path2Models BMID000000142228, a genome-scale metabolic model of Gordonia sp. KTR9. It holds 22 reactions and 16 genes.
The model assigns no subsystems; reactions are grouped by the KEGG pathway of their KEGG reaction, so a group may be only a fragment of its pathway. Arrows are two-way because the pipeline did not curate directions.

reaction | equation | compartment | EC | gene rule | PMID
dihydrofolate:NAD+ oxidoreductase | H(+) + NADH(2-) + folate <-> dihydrofolate(2-) + NAD(+) | intracellular | 1.5.1.3 | KTR9_2102 | -
5,6,7,8-tetrahydrofolate:NAD+ oxidoreductase | H(+) + NADH(2-) + dihydrofolate(2-) <-> (6S)-5,6,7,8-tetrahydrofolate + NAD(+) | intracellular | 1.5.1.3 | KTR9_2102 | -
5,6,7,8-tetrahydrofolate:NAD+ oxidoreductase | 2 H(+) + 2 NADH(2-) + folate <-> (6S)-5,6,7,8-tetrahydrofolate + 2 NAD(+) | intracellular | 1.5.1.3 | KTR9_2102 | -
5,6,7,8-tetrahydrofolate:NADP+ oxidoreductase | H(+) + dihydrofolate(2-) + NADPH <-> NADP(+) + (6S)-5,6,7,8-tetrahydrofolate | intracellular | 1.5.1.3 | KTR9_2102 | -
dihydrofolate:NADP+ oxidoreductase | H(+) + NADPH + folate <-> dihydrofolate(2-) + NADP(+) | intracellular | 1.5.1.3 | KTR9_2102 | -
7,8-dihydropteroate:L-glutamate ligase (ADP-forming) | H(+) + dihydrofolate(2-) + ADP + phosphate <-> ATP + L-glutamate + 7,8-dihydropteroate | intracellular | 6.3.2.12, 6.3.2.17 | KTR9_1983 | -
2-amino-4-hydroxy-6-hydroxymethyl-7,8-dihydropteridine-diphosphate:4-aminobenzoate 2-amino-4-hydroxydihydropteridine-6-methenyltransferase | 2-Amino-4-hydroxy-6-hydroxymethyl-7,8-dihydropteridine diphosphate + 4-aminobenzoate <-> diphosphate(3-) + 7,8-dihydropteroate | intracellular | 2.5.1.15 | KTR9_3351 or KTR9_3943 | -
2-amino-4-hydroxy-6-hydroxymethyl-7,8-dihydropteridine:4-aminobenzoate 2-amino-4-hydroxydihydropteridine-6-methenyltransferase | H2O + 7,8-dihydropteroate <-> 4-aminobenzoate + 2-amino-6-(hydroxymethyl)-7,8-dihydropteridin-4-ol | intracellular | 2.5.1.15 | KTR9_3351 or KTR9_3943 | -
ATP:2-amino-4-hydroxy-6-hydroxymethyl-7,8-dihydropteridine 6'-pyrophosphotransferase | H(+) + 2-Amino-4-hydroxy-6-hydroxymethyl-7,8-dihydropteridine diphosphate + AMP <-> ATP + 2-amino-6-(hydroxymethyl)-7,8-dihydropteridin-4-ol | intracellular | 2.7.6.3 | KTR9_3941 | -
2-amino-4-hydroxy-6-(D-erythro-1,2,3-trihydroxypropyl)-7,8-dihydropteridine glycolaldehyde-lyase | 7,8-dihydroneopterin <-> glycolaldehyde + 2-amino-6-(hydroxymethyl)-7,8-dihydropteridin-4-ol | intracellular | 4.1.2.25 | KTR9_3942 | -
4-amino-4-deoxychorismate pyruvate-lyase | H(+) + pyruvate + 4-aminobenzoate <-> 4-amino-4-deoxychorismate(1-) | intracellular | 4.1.3.38 | KTR9_0851 | -
chorismate:L-glutamine aminotransferase | chorismate(2-) + L-glutamine zwitterion <-> 4-amino-4-deoxychorismate(1-) + L-glutamate | intracellular | 2.6.1.85 | KTR9_1418 or KTR9_2683 | -
Tetrahydrofolyl-[Glu](n):L-glutamate gamma-ligase (ADP-forming) | Tetrahydrofolyl-[Glu](n) + ATP + L-glutamate <-> Tetrahydrofolyl-[Glu](n) + ADP + phosphate | intracellular | 6.3.2.17 | KTR9_1983 | -
Tetrahydrofolate:L-glutamate gamma-ligase (ADP-forming) | ATP + (6S)-5,6,7,8-tetrahydrofolate + L-glutamate <-> a tetrahydrofolate-glutamate + ADP + phosphate | intracellular | 6.3.2.17 | KTR9_1983 | -
GTP 8,9-lyase (cyclic pyranopterin monophosphate-forming) | H2O + GTP <-> diphosphate(3-) + cyclic pyranopterin monophosphate hydrate | intracellular | 4.1.99.18 | KTR9_1127 or KTR9_1132 | -
R09395 | cyclic pyranopterin monophosphate hydrate + 2 a sulfur acceptor <-> Molybdopterin | intracellular | - | KTR9_1129 | -
5,6,7,8-tetrahydrofolate:NADP+ oxidoreductase | 2 H(+) + 2 NADPH + folate <-> 2 NADP(+) + (6S)-5,6,7,8-tetrahydrofolate | intracellular | 1.5.1.3 | KTR9_2102 | -
2-Amino-4-hydroxy-6-(erythro-1,2,3-trihydroxypropyl) dihydropteridine triphosphate hydrolase | H(+) + H2O + 7,8-dihydroneopterin 3'-triphosphate(4-) <-> 2,5-Diamino-6-(5'-triphosphoryl-3',4'-trihydroxy-2'-oxopentyl)- amino-4-oxopyrimidine | intracellular | 3.5.4.16 | KTR9_3944 | -
2,5-Diaminopyrimidine nucleoside triphosphate mutase | H(+) + triaminopyrimidine triphosphate <-> 2,5-Diamino-6-(5'-triphosphoryl-3',4'-trihydroxy-2'-oxopentyl)- amino-4-oxopyrimidine | intracellular | 3.5.4.16 | KTR9_3944 | -
GTP 8,9-hydrolase | H(+) + H2O + GTP <-> Formamidopyrimidine nucleoside triphosphate | intracellular | 3.5.4.16 | KTR9_3944 | -
formamidopyrimidine nucleoside triphosphate amidohydrolase | H2O + Formamidopyrimidine nucleoside triphosphate <-> 2 H(+) + formate + triaminopyrimidine triphosphate | intracellular | 3.5.4.16 | KTR9_3944 | -
2-Amino-4-hydroxy-6-(erythro-1,2,3-trihydroxypropyl) dihydropteridine triphosphate phosphohydrolase (alkaline optimum) | 3 H2O + 7,8-dihydroneopterin 3'-triphosphate(4-) <-> 2 H(+) + 3 phosphate + 7,8-dihydroneopterin | intracellular | 3.1.3.1 | KTR9_0319 or KTR9_1614 or KTR9_2105 | -